EMBL GEMs Lawsonia intracellularis PHE MN1 00: Citric Acid Cycle
Organism: Lawsonia intracellularis PHE MN1 00
4 reactions and 2 genes.
The model file names no subsystems; reactions are grouped by the subsystem or pathway that their identifiers have in BiGG, VMH, KEGG or MetaCyc, so a group may be only a fragment of its pathway.

1. Citrate synthase, EC 2.3.3.3
   Acetyl-CoA + H2O + Oxaloacetate → Citrate + Coenzyme A + H+  (cytosol)

2. Aconitase, EC 4.2.1.3
   Citrate ⇌ Isocitrate  (cytosol)

3. Isocitrate dehydrogenase (NADP), EC 1.1.1.42
   Isocitrate + Nicotinamide adenine dinucleotide phosphate ⇌ 2-Oxoglutarate + CO2 + Nicotinamide adenine dinucleotide phosphate - reduced  (cytosol)

4. Fumarase, EC 4.2.1.2
   Fumarate + H2O ⇌ L-Malate  (cytosol)
   Genes: WP_011526378.1 and WP_011526379.1

Genes: WP_011526378.1, WP_011526379.1